Organism: Sus scrofa

Inferred computationally, by protein orthology, from the curated human pathway; names of forms and residue numbers follow that pathway's proteins.

Steps, following the curated links (steps without a link are placed after those that make their inputs):

Step 1. cAMP activates EPAC2
Inputs: RAPGEF4 [plasma membrane] + 2 cAMP [cytosol]
Outputs: RAPGEF4:cAMP Complex [plasma membrane]
Enzyme or catalyst: RAPGEF4 [plasma membrane], cAMP binding
Where:
  cAMP = 3',5'-cyclic AMP(1-)
  RAPGEF4:cAMP Complex = complex of RAPGEF4, 2 cAMP
Evidence (PubMed): 18202100, 16613879, 12496249, 16973695, 12401793, 15569269, 11071853, 17306374
Followed by: step 3

Step 2. cAMP activates EPAC1
Inputs: RAPGEF3 [plasma membrane] + cAMP [cytosol]
Outputs: RAPGEF3:cAMP complex [plasma membrane]
Enzyme or catalyst: RAPGEF3 [plasma membrane], cAMP binding
Where:
  RAPGEF3:cAMP complex = complex of RAPGEF3, cAMP
Evidence (PubMed): 18202100, 16613879, 12496249, 16973695, 12401793, 15569269, 11071853, 17306374
Followed by: step 3

Step 3. RAP1A exchanges GDP for GTP
Inputs: GTP [cytosol] + RAP1A:GDP [plasma membrane]
Outputs: GDP [cytosol] + RAP1A:GTP [plasma membrane]
Enzyme or catalyst: Epac1,2:cAMP complex [plasma membrane], guanyl-nucleotide exchange factor activity
Where:
  RAP1A:GDP = complex of GDP, RAP1A
  RAP1A:GTP = complex of GTP, RAP1A
  Epac1,2:cAMP complex = any of RAPGEF3:cAMP complex, RAPGEF4:cAMP Complex
Evidence (PubMed): 16973695, 15995848, 15569269, 17306374

Step 4. ER calcium channels open in response to activated PKA
Inputs: Ca-channel (closed)
Outputs: Ca-channel (open)
Compartment: endoplasmic reticulum membrane
Enzyme or catalyst: PRKACA [cytosol], potassium channel inhibitor activity
Where:
  Ca-channel (closed) = any of ITPR1 tetramer, IP3-gated Ca-channel type 3
  ITPR1 tetramer = complex of 4 ITPR1
  IP3-gated Ca-channel type 3 = complex of 4 ITPR3
  Ca-channel (open) = any of IP3-gated Ca-channel type 1 (open), IP3-gated Ca-channel type 3 (open)
  IP3-gated Ca-channel type 1 (open) = complex of 4 IP3, 4 ITPR1
  IP3 = 1D-myo-inositol 1,4,5-trisphosphate(6-)
  IP3-gated Ca-channel type 3 (open) = complex of 4 IP3, 4 ITPR3
Evidence (PubMed): 9488697, 12475787, 10318832, 12410638, 15569269, 8830891, 17306374

Step 5. Potassium voltage-gated channels close in reponse to PKA
Inputs: Potassium voltage-gated channels (beta cell, open)
Outputs: Potassium voltage-gated channels (beta cell, open)
Compartment: plasma membrane
Enzyme or catalyst: PRKACA [cytosol], potassium channel inhibitor activity
Where:
  Potassium voltage-gated channels (beta cell, open) = any of KCNB1, KCNG2, KCNS3, KCNC2
Evidence (PubMed): 12475787, 15955806, 15569269, 14988243, 17306374
Leads on, in another pathway, to: Calcium Influx through Voltage-gated Calcium Channels

Members (10): ITPR1, ITPR3, KCNB1, KCNC2, KCNG2, KCNS3, PRKACA, RAP1A, RAPGEF3, RAPGEF4

Pathway: Glucagon-like Peptide-1 (GLP1) regulates insulin secretion
Reactome R-SSC-381676; GO: positive regulation of insulin secretion (GO:0032024)

Parent pathway: Regulation of insulin secretion

Evidence (PubMed): 12475787, 11815463, 9914469, 17900700, 15569269, 8830891, 11078440, 17306374